Iron-sulfur cluster biosynthesis in Coemansia reversa NRRL 1564

Class: Cofactor biosynthesis. Proteins placed by automatic annotation (unreviewed entries).

Other members. Genes: COEREDRAFT_83731 (A0A2G5B210)
